Pyruvate metabolism in Clostridium chauvoei JF4335
Subsystem of AGORA2 Clostridium chauvoei JF4335, a genome-scale metabolic model of Clostridium chauvoei JF4335, version 2.01. It holds 18 reactions and 25 genes.

- Aminoacetaldehyde + Water + Nicotinamide adenine dinucleotide <=> Glycine + 2 proton + Nicotinamide adenine dinucleotide - reduced in the cytosol. aldehyde dehydrogenase (aminoacetaldehyde, nad[c]) (EC 1.2.1.3), encoded by CCH01_RS11950. MetaNetX MNXR27865.
- Acetaldehyde + Coenzyme A + Nicotinamide adenine dinucleotide <=> Acetyl-CoA + proton + Nicotinamide adenine dinucleotide - reduced in the cytosol. acetaldehyde dehydrogenase (acetylating) (EC 1.2.1.10), encoded by CCH01_RS10225 or CCH01_RS10290 or CCH01_RS05535. MetaNetX MNXR353.
- Acetyl-CoA + Carboxybiotin-carboxyl-carrier protein => Holocarboxylase (biotin covalent bound to Lys residue of apoC) + Malonyl-CoA in the cytosol. Acetyl-CoA:carbon-dioxide ligase (ADP-forming) (EC 6.4.1.2), encoded by CCH01_RS05525 and CCH01_RS05520. MetaNetX MNXR48676.
- Acetyl-CoA + Carbon dioxide + Reduced ferredoxin <=> Coenzyme A + Oxidized ferredoxin + proton + Pyruvate in the cytosol. Pyruvate-flavodoxin oxidoreductase (EC 1.2.7.-) (EC 1.2.7.1), encoded by CCH01_RS04080. MetaNetX MNXR84837.
- D-lactate + Nicotinamide adenine dinucleotide <=> proton + Nicotinamide adenine dinucleotide - reduced + Pyruvate in the cytosol. D-Lactate Dehydrogenase (EC 1.1.1.28), encoded by CCH01_RS12385 or CCH01_RS08990. Rhea 16372; KEGG R00704; MetaNetX MNXR101037.
- Coenzyme A + Pyruvate => Acetyl-CoA + Formate in the cytosol. pyruvate formate lyase (EC 2.3.1.54), encoded by (CCH01_RS04810 or CCH01_RS10285 or CCH01_RS06280 or CCH01_RS05270) or (CCH01_RS06285 or CCH01_RS04815 or CCH01_RS10280). MetaNetX MNXR4175.
- Acetyl-CoA + hydrogenphosphate <=> Acetyl phosphate + Coenzyme A in the cytosol. phosphotransacetylase (EC 2.3.1.8), encoded by CCH01_RS05880. MetaNetX MNXR4502.
- Acetate + ATP <=> Acetyl phosphate + ADP in the cytosol. acetate kinase (EC 2.7.2.1), encoded by CCH01_RS05885 or CCH01_RS07595. MetaNetX MNXR390.
- Acetyl phosphate + Water => Acetate + proton + hydrogenphosphate in the cytosol. acylphosphatase (2) (EC 3.6.1.7), encoded by CCH01_RS04775. MetaNetX MNXR461.
- D-Glyceraldehyde + proton + Nicotinamide adenine dinucleotide - reduced <=> Glycerol + Nicotinamide adenine dinucleotide in the cytosol. alcohol dehydrogenase (glycerol) (EC 1.1.1.1), encoded by CCH01_RS05535. MetaNetX MNXR68334.
- butanol + Nicotinamide adenine dinucleotide <=> Butanal + proton + Nicotinamide adenine dinucleotide - reduced in the cytosol. alcohol dehydrogenase (butanol) (EC 1.1.1.-), encoded by unknown gene and CCH01_RS08025. MetaNetX MNXR15352.
- Water + (R)-S-lactoylglutathionate(1-) => Reduced glutathione + proton + D-lactate in the cytosol. Hydroxyacylglutathione Hydrolase (EC 3.1.2.6), encoded by CCH01_RS08060. Rhea 25248; KEGG R01736; MetaNetX MNXR100353.
- 2 Ferricytochrome c + D-lactate => 2 Ferrocytochrome C + 2 proton + Pyruvate in the cytosol. D-Lactate dehydrogenase irreversible (EC 1.1.2.4, 1.1.2.5), encoded by CCH01_RS12385 or CCH01_RS08990. MetaNetX MNXR68632.
- D-lactate + Ubiquinone-8 => Pyruvate + Ubiquinol-8 in the cytosol. D-lactate dehydrogenase (EC 1.1.2.4), encoded by CCH01_RS12385 or CCH01_RS08990. MetaNetX MNXR69308.
- 2 Ferricytochrome c + L-lactate => 2 Ferrocytochrome C + 2 proton + Pyruvate in the cytosol. L-Lactate dehydrogenase, irreversible, encoded by CCH01_RS12765 or CCH01_RS06995.
- L-lactate + Ubiquinone-8 => Pyruvate + Ubiquinol-8 in the cytosol. L-Lactate dehydrogenase (ubiquinone) (EC 1.1.2.3), encoded by CCH01_RS12765 or CCH01_RS06995. MetaNetX MNXR55668.
- L-lactate + Menaquinone 8 => Menaquinol 8 + Pyruvate in the cytosol. L-Lactate dehydrogenase (menaquinone) (EC 1.1.2.3), encoded by CCH01_RS12765 or CCH01_RS06995. MetaNetX MNXR69304.
- Dihydroxyacetone phosphate => methylglyoxal + hydrogenphosphate in the cytosol. Methylglyoxal Synthase (EC 4.2.3.3), encoded by CCH01_RS08940. Rhea 17940; KEGG R01016; MetaNetX MNXR101551.